Tyrosine metabolism in Phaeobacter gallaeciensis DSM 26640
Subsystem of EMBL GEMs Phaeobacter gallaeciensis DSM 26640, a genome-scale metabolic model of Phaeobacter gallaeciensis DSM 26640. It holds 6 reactions and 7 genes.
The model file names no subsystems; reactions are grouped by the subsystem or pathway that their identifiers have in BiGG, VMH, KEGG or MetaCyc, so a group may be only a fragment of its pathway.

reaction | equation | compartment | EC | gene rule | PMID
4 Hydroxyphenylpyruvateoxygen oxidoreductase | 3-(4-Hydroxyphenyl)pyruvate + O2 => CO2 + Homogentisate | cytosol | 1.13.11.27 | hppD [WP_024098096_1] | -
Homogentisateoxygen 1 2 oxidoreductase  decyclizing | O2 + Homogentisate => H+ + 4 Maleylacetoacetate | cytosol | 1.13.11.5 | hmgA [WP_024095726_1] | -
Maleylacetoacetate isomerase | 4 Maleylacetoacetate => 4 Fumarylacetoacetate | cytosol | 5.2.1.2 | maiA [WP_024099472_1] | -
Fumarylacetoacetase | H2O + 4 Fumarylacetoacetate => Acetoacetate + Fumarate + H+ | cytosol | 3.7.1.2 | fahA [WP_024095725_1] | -
2-hydroxyhepta-2,4-diene-1,7-dioate isomerase | 2-Hydroxyhepta-2-4-dienedioate <=> 2-Oxohept-3-ene-1,7-dioate | cytosol | - | GAL_RS14900 [WP_024098394_1] or GAL_RS20320 [WP_024099471_1] | -
2-oxo-hept-3-ene-1,7-dioate hydratase | H2O + 2-Oxohept-3-ene-1,7-dioate => 2,4-Dihydroxyhept-2-enedioate | cytosol | 4.2.1.- | hpaH [WP_024095584_1] | -

Genes: hppD, fahA, hmgA, GAL_RS14900, GAL_RS20320, maiA, hpaH